MapMan bin: Vesicle trafficking > post-Golgi trafficking > vesicle tethering > RAB5-RAB7-dependent pathway > MON1-CCZ1 RAB7 nucleotide exchange factor complex
Species: Solanum tuberosum
Database: MapMan bin assignment (PLAZA 5.0)
Identifier: 22.3.4.5.5
Parent bin: Vesicle trafficking > post-Golgi trafficking > vesicle tethering > RAB5-RAB7-dependent pathway
Child terms with annotated genes: Vesicle trafficking > post-Golgi trafficking > vesicle tethering > RAB5-RAB7-dependent pathway > MON1-CCZ1 RAB7 nucleotide exchange factor complex > component MON1/SAND (1)

Vesicle trafficking > post-Golgi trafficking > vesicle tethering > RAB5-RAB7-dependent pathway > MON1-CCZ1 RAB7 nucleotide exchange factor complex > component MON1/SAND (1):
PGSC0003DMG400019504
